One subsystem of AGORA2 Paraburkholderia sediminicola LMG 24238, a genome-scale metabolic model of Paraburkholderia sediminicola LMG 24238, version 2.01: 9 reactions and 23 genes.
Reactions are grouped by the subsystem they have in other AGORA2 strains.

reaction | equation | compartment | EC | gene rule | PMID
Acetoacetyl Coenzyme A:Acetate Coa-Transferase | Acetoacetate + ATP + CoA => Acetoacetyl-CoA + AMP + Diphosphate | cytoplasm | 6.2.1.16 | BLT79_RS31620 or (unknown gene and (BLT79_RS01990 or BLT79_RS17835 or BLT79_RS20415 or BLT79_RS27120 or BLT79_RS12820 or BLT79_RS24350 or BLT79_RS32775 or BLT79_RS16420 or BLT79_RS06545)) | -
Methylmalonyl-CoA mutase | Succinyl-CoA <=> (R)-methylmalonyl-CoA(5-) | cytoplasm | 5.4.99.2 | BLT79_RS07730 or BLT79_RS29805 | -
Acetate Coenzyme A Ligase (ADP-Forming) | ATP + CoA + Propionate => ADP + phosphate + Propanoyl-CoA | cytoplasm | 6.2.1.13 | (BLT79_RS17155 or BLT79_RS25500) and BLT79_RS33045 | -
2-Methylcitrate Synthase | H2O + Oxaloacetate + Propanoyl-CoA => 2-methylcitrate(3-) + CoA + H+ | cytoplasm | 2.3.3.5 | BLT79_RS20705 or BLT79_RS13260 | -
2-methylcitrate dehydratase | 2-methylcitrate(3-) => (Z)-but-2-ene-1,2,3-tricarboxylate + H2O | cytoplasm | 4.2.1.79 | BLT79_RS13270 or BLT79_RS20700 | -
2-Methylisocitrate Dehydratase | (Z)-but-2-ene-1,2,3-tricarboxylate + H2O <=> (2S,3R)-3-hydroxybutane-1,2,3-tricarboxylate | cytoplasm | 4.2.1.99 | BLT79_RS13275 | -
Phosphate acetyltransferase | phosphate + Propanoyl-CoA => CoA + Propanoyl phosphate | cytoplasm | 2.3.1.8 | BLT79_RS25915 | -
Propionate kinase | ADP + Propanoyl phosphate <=> ATP + Propionate | cytoplasm | 2.7.2.1 | BLT79_RS09325 or BLT79_RS25920 | -
Acetyl Coenzyme A Synthase (Propionate) | ATP + CoA + Propionate => AMP + Propanoyl-CoA + Diphosphate | cytoplasm | 6.2.1.17 | BLT79_RS33045 | -

Genes: BLT79_RS31620, BLT79_RS01990, BLT79_RS17835, BLT79_RS20415, BLT79_RS27120, BLT79_RS12820, BLT79_RS24350, BLT79_RS32775, BLT79_RS16420, BLT79_RS06545, BLT79_RS17155, BLT79_RS25500, BLT79_RS33045, BLT79_RS13270, BLT79_RS20700, BLT79_RS20705, BLT79_RS13260, BLT79_RS13275, BLT79_RS07730, BLT79_RS29805, BLT79_RS09325, BLT79_RS25920, BLT79_RS25915

Subsystem: Propanoate metabolism